# Protein translocation > nucleus > nucleocytoplasmic transport > nuclear transport receptor activities > import karyopherin (IMB4)

Organism: Cucumis sativus
Source: MapMan bin assignment (MapMan store resource 536)

Genes assigned to this bin (1):
- csav3_3g019110

Identifier: 23.5.2.1.4
Parent bin: Protein translocation > nucleus > nucleocytoplasmic transport > nuclear transport receptor activities
